Galactose metabolism in Thermochaetoides thermophila DSM 1495

Class: Carbohydrate metabolism. Proteins placed by automatic annotation (unreviewed entries).

Member: galactokinase (EC 2.7.1.6). Genes: CTHT_0031320 (G0S4K4)
  alpha-D-galactose + ATP = alpha-D-galactose 1-phosphate + ADP + H(+) [RHEA:13553]
Member: UDP-glucose--hexose-1-phosphate uridylyltransferase (EC 2.7.7.12). Genes: CTHT_0036240 (G0S7B3)
  alpha-D-galactose 1-phosphate + UDP-alpha-D-glucose = alpha-D-glucose 1-phosphate + UDP-alpha-D-galactose [RHEA:13989]
Member: UDP-glucose 4-epimerase (EC 5.1.3.2). Genes: CTHT_0037640 (G0S804)
  UDP-alpha-D-glucose = UDP-alpha-D-galactose [RHEA:22168]
